Urea cycle in Parabacteroides merdae ERR2230111
Subsystem of AGORA2 Parabacteroides merdae ERR2230111, a genome-scale metabolic model of Parabacteroides merdae ERR2230111, version 2.01. It holds 7 reactions and 3 genes.
Reactions are grouped by the subsystem they have in other AGORA2 strains.

1. N-acetylglutamate synthase, EC 2.3.1.1
   Acetyl-CoA + L-glutamate -> N-acetyl-L-glutamate(2-) + Coenzyme A + proton  (cytoplasm)

2. Acetylornithine deacetylase, reversible, EC 3.5.1.14, 3.5.1.16
   N(2)-acetyl-L-ornithine + Water <-> Acetate + Ornithine  (cytoplasm)
   Genes: ERR2230111.contigs.RAST.CDS.4269

3. ornithine carbamoyltransferase, EC 2.1.3.3
   Carbamoyl phosphate + Ornithine <-> L-citrulline + proton + hydrogenphosphate  (cytoplasm)

4. N-acetyl-g-glutamyl-phosphate reductase, EC 1.2.1.38
   2-acetamido-5-oxopentanoate + Nicotinamide adenine dinucleotide phosphate + hydrogenphosphate <-> N-acetyl-L-gamma-glutamyl phosphate(3-) + proton + Nicotinamide adenine dinucleotide phosphate - reduced  (cytoplasm)
   Genes: ERR2230111.contigs.RAST.CDS.456

5. Arginase, EC 3.5.3.1
   L-arginine + Water -> Ornithine + Urea  (cytoplasm)
   Genes: ERR2230111.contigs.RAST.CDS.3339

6. L-Glutamate 5-Semialdehyde Dehydratase (Spontaneous)
   L-Glutamate 5-semialdehyde -> 1-Pyrroline-5-carboxylate + Water + proton  (cytoplasm)

7. Spermidine Synthase, EC 2.5.1.16
   S-Adenosylmethioninamine + Putrescine -> 5-Methylthioadenosine + proton + Spermidine  (cytoplasm)

Genes: ERR2230111.contigs.RAST.CDS.4269, ERR2230111.contigs.RAST.CDS.456, ERR2230111.contigs.RAST.CDS.3339